Organism: Sulfurovum NBC37-1, genome GCF_000010345.1 (Campylobacterota); 6 of 12 orthologous groups of one pathway present.

- MenH, 2-succinyl-6-hydroxy-2,4-cyclohexadiene-1-carboxylate synthase (COG0596; EC 4.2.99.20): SUN_RS04310 (WP_011980522.1, 243 aa)
- MenE/FadK, O-succinylbenzoic acid-CoA ligase (COG0318; EC 6.2.1.26): SUN_RS04535 (WP_011980566.1, 511 aa), SUN_RS05620 (WP_011980778.1, 522 aa), SUN_RS06000 (WP_011980852.1, 1153 aa), SUN_RS11645 (WP_012084024.1, 514 aa)
- FadM, 1,4-dihydroxy-2-naphthoyl-CoA hydrolase (COG0824; EC 3.1.2.28): SUN_RS00795 (WP_011979843.1, 134 aa), SUN_RS06915 (WP_011981025.1, 123 aa)
- MqnA, Chorismate dehydratase (COG1427; EC 4.2.1.151): SUN_RS00565 (WP_011979802.1, 211 aa)
- MtnN, Futalosine hydrolase (COG0775; EC 3.2.2.26): SUN_RS09055 (WP_012083512.1, 244 aa), SUN_RS12335 (WP_012084144.1, 176 aa)
- MqnD, 1,4-dihydroxy-6-naphtoate synthase (COG2107; EC 4.1.-.-): SUN_RS00425 (WP_011979774.1, 288 aa)
Not found in this genome: MenF (COG1169), MenD (COG1165), MenC (COG1441), MenB (COG0447), MenA (COG1575), Add (COG1816)

Pathway or system: Menaquinone biosynthesis.
